Degradation of flavonoids - Mycovorax composti
KEGG pathway cbam00946
Organism: Mycovorax composti (Prokaryotes > Bacteria > Bacteroidota > Mycovorax)
Derived from the reference map by orthology, which does not show that the pathway is active here.
Only part of this genome's gene assignments is listed here.
Class: Metabolism > Biosynthesis of other secondary metabolites

Reactions
- Daidzin => Daidzein. Daidzin + H2O <=> Daidzein + beta-D-Glucose (R13051, EC 3.2.1.21). Catalysed by beta-glucosidase: PIECOFPK_00834.
- Genistin => Genistein. Genistin + H2O <=> Genistein + beta-D-Glucose (R13052, EC 3.2.1.21). Catalysed by beta-glucosidase: PIECOFPK_00834.
- Isoquercitrin => Quercetin. Isoquercitrin + H2O <=> Quercetin + beta-D-Glucose (R13065, EC 3.2.1.21). Catalysed by beta-glucosidase: PIECOFPK_00834.
- Naringenin 7-O-beta-D-glucoside => Naringenin. Naringenin 7-O-beta-D-glucoside + H2O <=> Naringenin + beta-D-Glucose (R13081, EC 3.2.1.21). Catalysed by beta-glucosidase: PIECOFPK_00834.
